Organism: Cupriavidus metallidurans CH34. Proteins placed by automatic annotation (unreviewed entries).

Sub-pathway: 7,8-diaminononanoate from 8-amino-7-oxononanoate (SAM route)
Step 1 of 1: adenosylmethionine--8-amino-7-oxononanoate transaminase (EC 2.6.1.62). Genes: bioA (Rmet_0114, Q1LS76)
  (8S)-8-amino-7-oxononanoate + S-adenosyl-L-methionine = S-adenosyl-4-methylsulfanyl-2-oxobutanoate + (7R,8S)-7,8-diammoniononanoate [RHEA:16861]

Sub-pathway: biotin from 7,8-diaminononanoate
Step 1 of 2: dethiobiotin synthase (EC 6.3.3.3). Genes: bioD (Rmet_0116, Q1LS74)
  (7R,8S)-7,8-diammoniononanoate + CO2 + ATP = (4R,5S)-dethiobiotin + ADP + phosphate + 3 H(+) [RHEA:15805]

Not placed at a step:
Member: malonyl-[acyl-carrier protein] O-methyltransferase (EC 2.1.1.197). Genes: bioC (Rmet_0259, Q1LRT1)
  malonyl-[ACP] + S-adenosyl-L-methionine = malonyl-[ACP] methyl ester + S-adenosyl-L-homocysteine [RHEA:17105]

Pathway: biotin biosynthesis (cofactor biosynthesis) in Cupriavidus metallidurans CH34.
